# Solute transport > carrier-mediated transport > phosphate transporter (PHT2)

Organism: Elaeis guineensis
Source: MapMan bin assignment (PLAZA 5.0)

Genes assigned to this bin (2):
- p5.00_sc00347_p0004
- p5.00_sc00347_p0005

Identifier: 24.2.17
Parent bin: Solute transport > carrier-mediated transport
